EMBL GEMs Deinococcus puniceus DY1: Sulfur metabolism
Organism: Deinococcus puniceus DY1
3 reactions and 2 genes.
The model file names no subsystems; reactions are grouped by the subsystem or pathway that their identifiers have in BiGG, VMH, KEGG or MetaCyc, so a group may be only a fragment of its pathway.

1. Adenosine 5'-phosphosulfate reductase;, EC 1.8.4.10
   Adenosine 5'-phosphosulfate + Reduced thioredoxin -> AMP + 2 H+ + Sulfite + Oxidized thioredoxin  (cytosol)
   Genes: WP_064015018.1

2. FMNH2 dependent monooxygenase
   Reduced FMN + O2 + Taurine -> Aminoacetaldehyde + FMN + H+ + H2O + Sulfite  (cytosol)
   Genes: WP_064014356.1

3. Metanesulfonate reductase  NADPH2, EC 1.8.2.2
   3 H2O + 3 Nicotinamide adenine dinucleotide phosphate + Methanethiol <-> 4 H+ + Methanesulfonate + 3 Nicotinamide adenine dinucleotide phosphate - reduced  (cytosol)

Genes: WP_064015018.1, WP_064014356.1